# Basal transcription factors - Bombus pyrosoma
KEGG pathway bpyo03022
Organism: Bombus pyrosoma (Eukaryotes > Animals > Insects > Hymenoptera)
The steps and any description are KEGG's general ones. This genome's genes are matched to them by orthology.
Class: Genetic Information Processing > Transcription

Genes
TfIIA-L (122567994): transcription initiation factor IIA subunit 1 isoform X1 [K03122]
TfIIA-S (122577613): transcription initiation factor IIA subunit 2 [K03123]
TfIIB (122569746): transcription initiation factor IIB isoform X1 [K03124]
Trf2 (122566507): TATA box-binding protein-like 1 [K03120]
Trf (122568525): TATA-box-binding protein [K03120]
Tbp (122576976): TATA-box-binding protein [K03120]
Taf1 (122568898): transcription initiation factor TFIID subunit 1 isoform X1 [K03125; EC 2.3.1.48, 2.7.11.1]
Taf2 (122565885): transcription initiation factor TFIID subunit 2 isoform X1 [K03128]
Taf7 (122566033): transcription initiation factor TFIID subunit 7 [K03132]
Taf8 (122575979): transcription initiation factor TFIID subunit 8 [K14649]
Taf3 (122571553): transcription initiation factor TFIID subunit 3 isoform X1 [K14650]
122576399: transcription initiation factor TFIID subunit 10-like [K03134]
wda (122566204): TAF5-like RNA polymerase II p300/CBP-associated factor-associated factor 65 kDa subunit 5L isoform X1 [K03130]
Taf5 (122573113): transcription initiation factor TFIID subunit 5 [K03130]
122569551: transcription initiation factor TFIID subunit 4-like isoform X1 [K03129]
Taf12 (122572686): transcription initiation factor TFIID subunit 12 [K03126]
122572697: uncharacterized protein LOC122572697 [K03131]
122573209: transcription initiation factor TFIID subunit 6-like isoform X1 [K03131]
Taf9 (122571381): transcription initiation factor TFIID subunit 9-like [K03133]
122571396: transcription initiation factor TFIID subunit 9-like [K03133]
Taf11 (122568041): transcription initiation factor TFIID subunit 11-like [K03135]
Taf13 (122572544): transcription initiation factor TFIID subunit 13 isoform X1 [K03127]
TfIIEalpha (122571968): general transcription factor IIE subunit 1 [K03136]
TfIIEbeta (122568853): general transcription factor IIE subunit 2 [K03137]
TfIIFalpha (122571577): general transcription factor IIF subunit 1 [K03138]
TfIIFbeta (122571483): general transcription factor IIF subunit 2 [K03139; EC 5.6.2.-]
Tfb1 (122577743): general transcription factor IIH subunit 1 [K03141]
Ssl1 (122569428): general transcription factor IIH subunit 2 [K03142]
Tfb4 (122570118): general transcription factor IIH subunit 3 [K03143]
mrn (122577800): general transcription factor IIH subunit 4 isoform X1 [K03144]
hay (122572911): general transcription and DNA repair factor IIH helicase subunit XPB isoform X1 [K10843; EC 5.6.2.4]
Xpd (122577677): general transcription and DNA repair factor IIH helicase subunit XPD isoform X1 [K10844; EC 5.6.2.3]
Tfb5 (122566095): general transcription factor IIH subunit 5 [K10845]
Cdk7 (122568455): cyclin-dependent kinase 7 [K02202; EC 2.7.11.22, 2.7.11.23]
Mat1 (122569759): CDK-activating kinase assembly factor MAT1 [K10842]
CycH (122574049): cyclin-H isoform X1 [K06634]
